Pathway: Protein export - Puccinia graminis
KEGG pathway pgr03060
Organism: Puccinia graminis (Eukaryotes > Fungi > Basidiomycetes > Pucciniomycetes)
The steps and any description are KEGG's general ones. This genome's genes are matched to them by orthology.
Class: Genetic Information Processing > Folding, sorting and degradation

Genes:
PGTG_07409: hypothetical protein [K03217]
PGTG_06080: signal recognition particle subunit SRP54 [K03106; EC 3.6.5.4]
PGTG_09138: protein transporter SEC61 subunit alpha [K10956]
PGTG_21606: hypothetical protein [K09481]
PGTG_07920: protein transporter Sec61 subunit gamma [K07342]
PGTG_15006: hypothetical protein [K12275]
PGTG_05701: hypothetical protein [K09540]
PGTG_05610: glucose-regulated protein [K09490; EC 5.6.1.10]
PGTG_22587: hypothetical protein [K09490; EC 5.6.1.10]
PGTG_07415: hypothetical protein [K03109]
PGTG_05722: hypothetical protein [K03104]
PGTG_07592: hypothetical protein [K03108]
PGTG_22051: hypothetical protein [K03107]
PGTG_19799: hypothetical protein [K03105]
PGTG_15137: hypothetical protein [K13431]
PGTG_01294: hypothetical protein [K12272]
PGTG_14034: ATPase GET3 [K01551; EC 7.3.2.7, 7.3.-.-]
PGTG_06704: hypothetical protein [K23387]
PGTG_07087: hypothetical protein [K16365]
PGTG_00120: hypothetical protein [K22384]
PGTG_15325: hypothetical protein [K22386]
PGTG_17181: hypothetical protein [K27165]
PGTG_06473: hypothetical protein [K12946; EC 3.4.-.-]
PGTG_13496: hypothetical protein [K12947; EC 3.4.-.-]
PGTG_13712: hypothetical protein [K12948; EC 3.4.-.-]
PGTG_00223: signal peptidase I [K13280; EC 3.4.21.89]
PGTG_16016: signal peptidase I [K09647; EC 3.4.21.-]
PGTG_19819: signal peptidase I [K09647; EC 3.4.21.-]
